Galactose metabolism in Rubripirellula obstinata CECT 8602
Subsystem of EMBL GEMs Rubripirellula obstinata CECT 8602, a genome-scale metabolic model of Rubripirellula obstinata CECT 8602. It holds 3 reactions and 2 genes.
The model file names no subsystems; reactions are grouped by the subsystem or pathway that their identifiers have in BiGG, VMH, KEGG or MetaCyc, so a group may be only a fragment of its pathway.

1. Galactose 1 phosphate uridylyltransferase (GALT), EC 2.7.7.64
   Alpha-D-Galactose 1-phosphate + H+ + UTP ⇌ Diphosphate + UDPgalactose  (cytosol)
   Genes: WP_068263336.1

2. Beta-glucuronidase (tryptophanyl) (GLCAASE3)
   H2O + Tryptophanyl-beta-D-glucuronide → D-Glucuronate + H+ + L-Tryptophan  (cytosol)
   Genes: WP_084422378.1

3. Glucuronosyltransferase (tryptophanyl) (GLCURT)
   L-Tryptophan + UDP-D-glucuronate ⇌ UDP + Tryptophanyl-beta-D-glucuronide  (cytosol)

Genes: WP_068263336.1, WP_084422378.1